L-lysine biosynthesis via DAP pathway in Petrimonas mucosa

Class: Amino-acid biosynthesis. Proteins placed by automatic annotation (unreviewed entries).

Sub-pathway: (S)-tetrahydrodipicolinate from L-aspartate
Step 1 of 4: aspartate kinase (EC 2.7.2.4); homoserine dehydrogenase (EC 1.1.1.3). Genes: thrA (ING2E5A_0097, A0A1G4G3D3)
  L-aspartate + ATP = 4-phospho-L-aspartate + ADP [RHEA:23776]
  L-homoserine + NAD(+) = L-aspartate 4-semialdehyde + NADH + H(+) [RHEA:15757]
  L-homoserine + NADP(+) = L-aspartate 4-semialdehyde + NADPH + H(+) [RHEA:15761]
Step 2 of 4: aspartate-semialdehyde dehydrogenase (EC 1.2.1.11). Genes: asd (ING2E5A_0192, A0A1G4G3N2)
  L-aspartate 4-semialdehyde + phosphate + NADP(+) = 4-phospho-L-aspartate + NADPH + H(+) [RHEA:24284]
Step 3 of 4: 4-hydroxy-tetrahydrodipicolinate synthase (EC 4.3.3.7). Genes: dapA 3 (ING2E5A_2488, A0A1G4G9W1)
  L-aspartate 4-semialdehyde + pyruvate = (2S,4S)-4-hydroxy-2,3,4,5-tetrahydrodipicolinate + H2O + H(+) [RHEA:34171]
Step 4 of 4: 4-hydroxy-tetrahydrodipicolinate reductase (EC 1.17.1.8). Genes: dapB (ING2E5A_0638, A0A1G4G4S2)
  (S)-2,3,4,5-tetrahydrodipicolinate + NADP(+) + H2O = (2S,4S)-4-hydroxy-2,3,4,5-tetrahydrodipicolinate + NADPH + H(+) [RHEA:35331]
  (S)-2,3,4,5-tetrahydrodipicolinate + NAD(+) + H2O = (2S,4S)-4-hydroxy-2,3,4,5-tetrahydrodipicolinate + NADH + H(+) [RHEA:35323]

Sub-pathway: DL-2,6-diaminopimelate from (S)-tetrahydrodipicolinate
Step 1 of 1: diaminopimelate dehydrogenase (EC 1.4.1.16). Genes: ddh (ING2E5A_1339, A0A1G4G6J9)
  meso-2,6-diaminopimelate + NADP(+) + H2O = (S)-2-amino-6-oxoheptanedioate + NH4(+) + NADPH + H(+) [RHEA:13561]

Sub-pathway: LL-2,6-diaminopimelate from (S)-tetrahydrodipicolinate (aminotransferase route)
Step 1 of 1: LL-diaminopimelate aminotransferase (EC 2.6.1.83). Genes: dapL 3 (ING2E5A_2387, A0A1G4G9F8)
  (2S,6S)-2,6-diaminopimelate + 2-oxoglutarate = (S)-2,3,4,5-tetrahydrodipicolinate + L-glutamate + H2O + H(+) [RHEA:23988]

Sub-pathway: DL-2,6-diaminopimelate from LL-2,6-diaminopimelate
Step 1 of 1: diaminopimelate epimerase (EC 5.1.1.7). Genes: dapF (ING2E5A_2388, A0A1G4G9H2)
  (2S,6S)-2,6-diaminopimelate = meso-2,6-diaminopimelate [RHEA:15393]

Sub-pathway: L-lysine from DL-2,6-diaminopimelate
Step 1 of 1: diaminopimelate decarboxylase (EC 4.1.1.20). Genes: lysA (ING2E5A_2640, A0A1G4GA61)
  meso-2,6-diaminopimelate + H(+) = L-lysine + CO2 [RHEA:15101]
